Sec pathway in Lactococcus lactis sub lactis Il1403

Genome GCF_000006865.1 (Bacilli); 7 of 9 orthologous groups present.

- SecA, Preprotein translocase subunit SecA (COG0653): L_RS00650 (WP_010905127.1, 865 aa)
- SecE, Preprotein translocase subunit SecE (COG0690): L_RS11040 (WP_003129978.1, 64 aa)
- SecG, Protein translocase subunit SecG (COG1314): L_RS04945 (WP_010905643.1, 82 aa)
- SecY, Preprotein translocase subunit SecY (COG0201): L_RS10905 (WP_003129919.1, 439 aa)
- Srp, Signal recognition particle GTPase Srp/Ffh (COG0541): L_RS08425 (WP_003129408.1, 518 aa)
- FtsY, Signal recognition particle GTPase FtsY (COG0552): L_RS04300 (WP_010905575.1, 459 aa)
- YidC, Membrane protein insertase Oxa1/YidC/SpoIIIJ (COG0706): L_RS00725 (WP_010905140.1, 269 aa), L_RS03075 (WP_003130506.1, 320 aa)
Not found in this genome: SecB (COG1952), Oxa1 (COG1422)
